Organism: Populus trichocarpa
Source: PlantGSEA

Genes (1):
- Potri.006G135300

Set: KEGG_GERANYL_DIPHOSPHATE_SYNTHASE
geranyl diphosphate synthase
